Complex: Predicted complex NFU1-PGAP2
Organism: Homo sapiens
Complex Portal accession: CPX-13364

Components:
1. PGAP2 (Acyltransferase PGAP2, UniProt Q9UHJ9)
2. NFU1 (NFU1 iron-sulfur cluster scaffold homolog, mitochondrial, UniProt Q9UMS0)

hu.MAP: huMAP3_04550.1
Evidence: machine learning method evidence used in automatic assertion (ECO:0008004)